L-threonine biosynthesis in Rickettsia montanensis str. OSU 85-930

Class: Amino-acid biosynthesis. Proteins placed by automatic annotation (unreviewed entries).

Sub-pathway: L-threonine from L-aspartate
Step 1 of 5: aspartate kinase (EC 2.7.2.4). Genes: MCI_03060 (H8KCV8)
  L-aspartate + ATP = 4-phospho-L-aspartate + ADP [RHEA:23776]
Step 2 of 5: aspartate-semialdehyde dehydrogenase (EC 1.2.1.11). Genes: asd (MCI_06340, H8KD76)
  L-aspartate 4-semialdehyde + phosphate + NADP(+) = 4-phospho-L-aspartate + NADPH + H(+) [RHEA:24284]
